Organism: Alca torda. Proteins placed by automatic annotation (unreviewed entries).

Member: protein xylosyltransferase (EC 2.4.2.26). Genes: Xylt1 (ALCTOR_R07301, A0A7K6Y8Q2), Xylt2 (ALCTOR_R08285, A0A7K6ZC62)
  L-seryl-[protein] + UDP-alpha-D-xylose = 3-O-(beta-D-xylosyl)-L-seryl-[protein] + UDP + H(+) [RHEA:50192]
Other members. Genes: Ndst4 (ALCTOR_R03312, A0A7K6Z528), Ndst2 (ALCTOR_R01602, A0A7K6Z6H5), Ndst3 (ALCTOR_R10399, A0A7K6ZA71)

Pathway: heparan sulfate biosynthesis (glycan metabolism) in Alca torda.
